A KEGG organism pathway
Organism: Flavobacterium nackdongense (Prokaryotes > Bacteria > Bacteroidota > Flavobacterium)
Projected from a reference pathway through KEGG orthologs, so not all of it need apply to this organism.

[Reactions]
* L-Glutamate <=> Ammonia + 2-Oxoglutarate. L-Glutamate + NADP+ + H2O <=> 2-Oxoglutarate + Ammonia + NADPH + H+ (R00248, EC 1.4.1.13, 1.4.1.4). Catalysed by glutamate dehydrogenase (NADP+): E1750_11925; glutamate synthase (NADPH) large chain: gltB (E1750_05750); glutamate synthase (NADPH) small chain: E1750_05755.
* L-Glutamine + 2-Oxoglutarate => L-Glutamate. 2 L-Glutamate + NADP+ <=> L-Glutamine + 2-Oxoglutarate + NADPH + H+ (R00114, EC 1.4.1.13). Catalysed by glutamate synthase (NADPH) large chain: gltB; glutamate synthase (NADPH) small chain: E1750_05755.
* L-Glutamate => L-Glutamine. ATP + L-Glutamate + Ammonia <=> ADP + Orthophosphate + L-Glutamine (R00253, EC 6.3.1.2). Catalysed by glutamine synthetase: E1750_15340, E1750_15345.
* L-Glutamine => Ammonia + L-Glutamate. L-Glutamine + H2O <=> L-Glutamate + Ammonia (R00256, EC 6.3.5.5). Catalysed by carbamoyl-phosphate synthase large subunit: carB (E1750_06850); carbamoyl-phosphate synthase small subunit: carA (E1750_14650).
* L-Glutamine => Carbamoyl phosphate. 2 ATP + L-Glutamine + HCO3- + H2O <=> 2 ADP + Orthophosphate + L-Glutamate + Carbamoyl phosphate (R00575, EC 6.3.5.5). Catalysed by carbamoyl-phosphate synthase large subunit: carB; carbamoyl-phosphate synthase small subunit: carA.
* 2-Oxoglutaramate => 2-Oxoglutarate. 2-Oxoglutaramate + H2O <=> 2-Oxoglutarate + Ammonia (R00269, EC 3.5.1.3). Catalysed by omega-amidase: E1750_09660.
* L-Glutamine => D-Glucosamine 6-phosphate. L-Glutamine + D-Fructose 6-phosphate <=> L-Glutamate + D-Glucosamine 6-phosphate (R00768, EC 2.6.1.16). Catalysed by glutamine---fructose-6-phosphate transaminase (isomerizing): glmS (E1750_10200).
* L-Glutamine => 5-Phosphoribosylamine. 5-Phosphoribosylamine + Diphosphate + L-Glutamate <=> L-Glutamine + 5-Phospho-alpha-D-ribose 1-diphosphate + H2O (R01072, EC 2.4.2.14). Catalysed by amidophosphoribosyltransferase: E1750_11880.
* (S)-1-Pyrroline-5-carboxylate <=> L-Glutamate. (S)-1-Pyrroline-5-carboxylate + NAD+ + 2 H2O <=> L-Glutamate + NADH + H+ (R00707, EC 1.2.1.88). Catalysed by 1-pyrroline-5-carboxylate dehydrogenase: pruA (E1750_08060).
* (S)-1-Pyrroline-5-carboxylate <=> L-Glutamate. (S)-1-Pyrroline-5-carboxylate + NADP+ + 2 H2O <=> L-Glutamate + NADPH + H+ (R00708, EC 1.2.1.88). Catalysed by 1-pyrroline-5-carboxylate dehydrogenase: pruA.
* Pyruvate => L-Alanine. L-Alanine + NAD+ + H2O <=> Pyruvate + Ammonia + NADH + H+ (R00396, EC 1.4.1.1). Catalysed by alanine dehydrogenase: E1750_01540, ald (E1750_07080).
* 2-Oxosuccinamate => Oxaloacetate. 2-Oxosuccinamate + H2O <=> Oxaloacetate + Ammonia (R00348, EC 3.5.1.3). Catalysed by omega-amidase: E1750_09660.
* L-Aspartate <=> Oxaloacetate. L-Aspartate + 2-Oxoglutarate <=> Oxaloacetate + L-Glutamate (R00355, EC 2.6.1.1). Catalysed by aspartate aminotransferase: E1750_13165, E1750_15200.
* L-Aspartate => Oxaloacetate. L-Aspartate + H2O + Oxygen <=> Oxaloacetate + Ammonia + Hydrogen peroxide (R00357, EC 1.4.3.16). Catalysed by L-aspartate oxidase: nadB (E1750_07225).
* L-Asparagine => L-Aspartate. L-Asparagine + H2O <=> L-Aspartate + Ammonia (R00485, EC 3.5.1.1). Catalysed by L-asparaginase: E1750_09845.
* L-Aspartate <=> L-Asparagine. ATP + L-Aspartate + L-Glutamine + H2O <=> AMP + Diphosphate + L-Asparagine + L-Glutamate (R00578, EC 6.3.5.4). Catalysed by asparagine synthase (glutamine-hydrolysing): asnB (E1750_06155), asnB (E1750_13770).
* L-Aspartate => N6-(1,2-Dicarboxyethyl)-AMP. GTP + IMP + L-Aspartate <=> GDP + Orthophosphate + N6-(1,2-Dicarboxyethyl)-AMP (R01135, EC 6.3.4.4). Catalysed by adenylosuccinate synthase: E1750_15055.
* N6-(1,2-Dicarboxyethyl)-AMP => Fumarate. N6-(1,2-Dicarboxyethyl)-AMP <=> Fumarate + AMP (R01083, EC 4.3.2.2). Catalysed by adenylosuccinate lyase: purB (E1750_05415).
* L-Aspartate => N-Carbamoyl-L-aspartate. Carbamoyl phosphate + L-Aspartate <=> Orthophosphate + N-Carbamoyl-L-aspartate (R01397, EC 2.1.3.2). Catalysed by aspartate carbamoyltransferase catalytic subunit: E1750_02510.
* L-Aspartate => N-(L-Arginino)succinate. ATP + L-Citrulline + L-Aspartate <=> AMP + Diphosphate + N-(L-Arginino)succinate (R01954, EC 6.3.4.5). Catalysed by argininosuccinate synthase: E1750_04235.
* N-(L-Arginino)succinate => Fumarate. N-(L-Arginino)succinate <=> Fumarate + L-Arginine (R01086, EC 4.3.2.1). Catalysed by argininosuccinate lyase: argH (E1750_04285).

Name of this pathway: Alanine, aspartate and glutamate metabolism - Flavobacterium nackdongense
KEGG pathway fnk00250
Class: Metabolism > Amino acid metabolism
